One subsystem of EMBL GEMs Aerococcus urinaehominis CCUG42038B, a genome-scale metabolic model of Aerococcus urinaehominis CCUG42038B: 9 reactions and 1 gene.
The model file names no subsystems; reactions are grouped by the subsystem or pathway that their identifiers have in BiGG, VMH, KEGG or MetaCyc, so a group may be only a fragment of its pathway.

reaction | equation | compartment | EC | gene rule | PMID
FASm220 | 3 H+ + (S)-Methylmalonyl-CoA + 2 NADPH + Arachidic acid => CO2 + CoA + H2O + 2 NADP+ + Methyl behenic acid | cytosol | - | WP_067978494.1 | -
FASm240 | 3 H+ + (S)-Methylmalonyl-CoA + 2 NADPH + Methyl behenic acid => CO2 + CoA + H2O + 2 NADP+ + Dimethyl lignoceric acid | cytosol | - | WP_067978494.1 | -
FASm260 | 3 H+ + (S)-Methylmalonyl-CoA + 2 NADPH + Dimethyl lignoceric acid => CO2 + CoA + H2O + 2 NADP+ + Tri-methyl hexacosanoate | cytosol | - | WP_067978494.1 | -
FASm280 | 3 H+ + (S)-Methylmalonyl-CoA + 2 NADPH + Tri-methyl hexacosanoate => CO2 + CoA + H2O + 2 NADP+ + Tetra-methyl octacosanoate | cytosol | - | WP_067978494.1 | -
PDIMAS | 2 H+ + 2 Tetra-methyl octacosanoate + Phthiocerol A => 2 H2O + Phthiocerol dimycocerosate A (Mtb) | cytosol | - | - | -
PREPTHS | 14 H+ + 2 Malonyl-CoA + 2 (S)-Methylmalonyl-CoA + 10 NADPH + Eicosanoyl-ACP (n-C20:0) => 2 CO2 + 4 CoA + 5 H2O + 10 NADP+ + Phthiocerol precursor bound ACP | cytosol | - | - | -
PREPHACPH | H2O + Phthiocerol precursor bound ACP => Acyl carrier protein + H+ + Phthiocerol precursor | cytosol | - | - | -
PHTHDLS | H+ + Phthiocerol precursor => CO2 + Phthiodolone | cytosol | - | - | -
PHTHS | S-Adenosyl-L-methionine + NADPH + Phthiodolone => S-Adenosyl-L-homocysteine + NADP+ + Phthiocerol A | cytosol | - | - | -

Subsystem: Membrane Metabolism